S-adenosyl-L-methionine biosynthesis in [Emmonsia] crescens

Class: Amino-acid biosynthesis. Proteins placed by automatic annotation (unreviewed entries).

Sub-pathway: S-adenosyl-L-methionine from L-methionine
Step 1 of 1: methionine adenosyltransferase (EC 2.5.1.6). Genes: GX50_04066 (A0A2B7Z9G8)
  L-methionine + ATP + H2O = S-adenosyl-L-methionine + phosphate + diphosphate [RHEA:21080]

Not placed at a step:
Other members. Genes: GX50_05564 (A0A2B7ZE83)
